A KEGG organism pathway
Organism: Fervidobacterium gondwanense (Prokaryotes > Bacteria > Thermotogota > Fervidobacterium)
The steps and any description are KEGG's general ones. This genome's genes are matched to them by orthology.
Only part of this genome's gene assignments is listed here.

Reactions
D-Glucose 1-phosphate => dTDP-glucose. dTTP + D-Glucose 1-phosphate <=> Diphosphate + dTDP-glucose (R02328, EC 2.7.7.24). Catalysed by glucose-1-phosphate thymidylyltransferase: QO060_06235.

This pathway is Polyketide sugar unit biosynthesis - Fervidobacterium gondwanense.
KEGG pathway fgw00523
Class: Metabolism > Metabolism of terpenoids and polyketides
